(R)-mevalonate degradation in Lujinxingia vulgaris

Class: Metabolic intermediate metabolism. Proteins placed by automatic annotation (unreviewed entries).

Sub-pathway: (S)-3-hydroxy-3-methylglutaryl-CoA from (R)-mevalonate
Step 1 of 1: hydroxymethylglutaryl-CoA reductase (EC 1.1.1.88). Genes: FRC98_11080 (A0A5C6XA48)
  (R)-mevalonate + 2 NAD(+) + CoA = (3S)-3-hydroxy-3-methylglutaryl-CoA + 2 NADH + 2 H(+) [RHEA:14833]
